Organism: Lentisphaera profundi SAORIC-696, genome GCF_028728065.1 (Other_Bacteria); 1 of 12 orthologous groups of one pathway present.

- TadD, Flp/Tad pilus assembly pilotin TadD, contains TPR repeats (COG5010): PQO03_RS03485 (WP_274151157.1, 781 aa), PQO03_RS19200 (WP_274152662.1, 3350 aa)
Not found in this genome: CpaA (COG4960), CpaB (COG3745), CpaC (COG4964), CpaE (COG4963), CpaF (COG4962), Flp (COG3847), RcpB (COG6008), TadB (COG4965), TadC (COG2064), TadE (COG4961), TadF (COG6007)

Pathway or system: Flp/Tad pili.
